Glycolysis in Aquibacillus halophilus

Class: Carbohydrate degradation. Proteins placed by automatic annotation (unreviewed entries).

Sub-pathway: D-glyceraldehyde 3-phosphate and glycerone phosphate from D-glucose
Step 2 of 4: glucose-6-phosphate isomerase (EC 5.3.1.9). Genes: pgi (GH741_19160, A0A6A8DU81)
  alpha-D-glucose 6-phosphate = beta-D-fructose 6-phosphate [RHEA:11816]
Step 3 of 4: 6-phosphofructokinase (EC 2.7.1.11). Genes: pfkA (GH741_03505, A0A6A8D809), pfkA (GH741_09270, A0A6A8DAX6)
  beta-D-fructose 6-phosphate + ATP = beta-D-fructose 1,6-bisphosphate + ADP + H(+) [RHEA:16109]

Sub-pathway: D-glyceraldehyde 3-phosphate from glycerone phosphate
Step 1 of 1: triose-phosphate isomerase (EC 5.3.1.1). Genes: tpiA (GH741_03110, A0A6A8DD02), tpiA (GH741_05035, A0A6A8DDX3)
  D-glyceraldehyde 3-phosphate = dihydroxyacetone phosphate [RHEA:18585]

Sub-pathway: pyruvate from D-glyceraldehyde 3-phosphate
Step 2 of 5: phosphoglycerate kinase (EC 2.7.2.3). Genes: pgk (GH741_05030, A0A6A8D8W7)
  (2R)-3-phosphoglycerate + ATP = (2R)-3-phospho-glyceroyl phosphate + ADP [RHEA:14801]
Step 3 of 5: phosphoglycerate mutase (2,3-diphosphoglycerate-dependent) (EC 5.4.2.11); phosphoglycerate mutase (2,3-diphosphoglycerate-independent) (EC 5.4.2.12). Genes: gpmI (GH741_05040, A0A6A8D9T3)
  (2R)-2-phosphoglycerate = (2R)-3-phosphoglycerate [RHEA:15901]
Step 4 of 5: phosphopyruvate hydratase (EC 4.2.1.11). Genes: eno (GH741_05045, A0A6A8DE35)
  (2R)-2-phosphoglycerate = phosphoenolpyruvate + H2O [RHEA:10164]
Step 5 of 5: pyruvate kinase (EC 2.7.1.40). Genes: pyk (GH741_09275, A0A6A8DED6)
  pyruvate + ATP = phosphoenolpyruvate + ADP + H(+) [RHEA:18157]
